Organism: Roseateles chitinivorans. Proteins placed by automatic annotation (unreviewed entries).

Sub-pathway: protoheme from protoporphyrin-IX
Step 1 of 1: protoporphyrin ferrochelatase (EC 4.98.1.1); coproporphyrin ferrochelatase (EC 4.99.1.9). Genes: hemH (CS062_23830, A0A2G9C2R8)
  heme b + 2 H(+) = protoporphyrin IX + Fe(2+) [RHEA:22584]
  Fe-coproporphyrin III + 2 H(+) = coproporphyrin III + Fe(2+) [RHEA:49572]

Pathway: protoheme biosynthesis (porphyrin-containing compound metabolism) in Roseateles chitinivorans.
